AGORA2 Streptococcus pseudopneumoniae IS7493: Starch and sucrose metabolism
Organism: Streptococcus pseudopneumoniae IS7493
19 reactions and 9 genes.

1. Amylomaltase (maltotriose), EC 2.4.1.25
   Maltose + maltotriose => D-glucose + Maltotetraose  (cytosol)
   Genes: g.23632.CDS.2205

2. beta-glucosidase (methyl-alpha-D-glucoside), EC 3.2.1.21
   H2O + alpha-Methyl-D-glucoside <=> D-glucose + methanol  (cytosol)
   Genes: g.23632.CDS.157

3. beta-glucosidase, EC 3.2.1.21
   H2O + beta-Methylglucoside <=> D-glucose + methanol  (cytosol)
   Genes: g.23632.CDS.157

4. Amylomaltase (maltotetraose), EC 2.4.1.25
   Maltose + Maltotetraose => D-glucose + maltopentaose  (cytosol)
   Genes: g.23632.CDS.2205

5. Amylomaltase (maltopentaose), EC 2.4.1.25
   Maltose + maltopentaose => D-glucose + Maltohexaose  (cytosol)
   Genes: g.23632.CDS.2205

6. Amylomaltase (maltohexaose), EC 2.4.1.25
   Maltose + Maltohexaose => D-glucose + maltoheptaose  (cytosol)
   Genes: g.23632.CDS.2205

7. Maltodextrin phosphorylase (maltoheptaose), EC 2.4.1.1
   maltoheptaose + phosphate <=> D-Glucose 1-phosphate + Maltohexaose  (cytosol)
   Genes: g.23632.CDS.2029

8. 3 phospho D glyceroyl phosphate alpha D glucose 1 phosphate 6 phosphotransferase
   3-Phospho-D-glyceroyl phosphate + D-Glucose 1-phosphate <=> 3-Phospho-D-glycerate + Alpha-D-Glucose 1,6-bisphosphate  (cytosol)
   Genes: g.23632.CDS.21

9. Maltodextrin phosphorylase (maltopentaose), EC 2.4.1.1
   maltopentaose + phosphate <=> D-Glucose 1-phosphate + Maltotetraose  (cytosol)
   Genes: g.23632.CDS.2029

10. Maltodextrin phosphorylase (maltohexaose), EC 2.4.1.1
   Maltohexaose + phosphate <=> D-Glucose 1-phosphate + maltopentaose  (cytosol)
   Genes: g.23632.CDS.2029

11. Alpha-Amylase, Extracellular (Glygn2 -> Glygn4)
   glycogen, structure 2 (glycogenin-1,6-{7[1,4-Glc], 4[1,4-Glc]}) + 8 H2O => 8 D-glucose + glycogen, structure 4 (glycogenin-1,6-{2[1,4-Glc], [1,4-Glc]})  (extracellular space)

12. Oligo-1, 6-Glucosidase (Glygn4 -> Glygn5), Extracellular
   glycogen, structure 4 (glycogenin-1,6-{2[1,4-Glc], [1,4-Glc]}) + H2O => D-glucose + glycogen, structure 5 (glycogenin-2[1,4-Glc])  (extracellular space)

13. Glucoamylase, Extracellular (Glygn5 -> Malt)
   glycogen, structure 5 (glycogenin-2[1,4-Glc]) + H2O => Tyr-194 of apo-glycogenin protein (primer for glycogen synthesis) + Maltose  (extracellular space)

14. 1,4-beta-D-Glucan glucohydrolase, EC 3.2.1.21
   cellobiose + H2O => 2 D-glucose  (cytosol)
   Genes: g.23632.CDS.157

15. beta-fructofuranosidase, EC 3.2.1.26
   H2O + Sucrose 6-phosphate => D-Fructose + D-Glucose 6-phosphate  (cytosol)
   Genes: g.23632.CDS.1590

16. glycogen synthase (ADPGlc), EC 2.4.1.21
   ADP alpha-D-glucoside(2-) => ADP + Glycogen + H+  (cytosol)
   Genes: g.23632.CDS.1235

17. glycogen phosphorylase
   Glycogen + phosphate => D-Glucose 1-phosphate  (cytosol)
   Genes: g.23632.CDS.2029

18. Alpha-Glucosidase, EC 3.2.1.20
   H2O + Maltose => 2 D-glucose  (cytosol)
   Genes: g.23632.CDS.1659 or g.23632.CDS.2230

19. trehalose-6-phosphate hydrolase, EC 3.2.1.93
   H2O + alpha,alpha-Trehalose 6-phosphate => D-Glucose 6-phosphate + D-glucose  (cytosol)
   Genes: g.23632.CDS.192